# Protein biosynthesis > ribosome biogenesis > large ribosomal subunit (LSU) > LSU processome > pre-60S ribosomal subunit nuclear export > export factor (Bud20)

Organism: Musa acuminata
Source: MapMan bin assignment (PLAZA 5.0)

Genes assigned to this bin (2):
- Ma07_g16850
- Ma01_g01860

Identifier: 17.1.2.2.2.3
Parent bin: Protein biosynthesis > ribosome biogenesis > large ribosomal subunit (LSU) > LSU processome > pre-60S ribosomal subunit nuclear export
